Organism: Physcomitrium patens
Source: MapMan bin assignment (PLAZA 5.0)

Genes assigned to this bin (1):
- LOC112294258 (signal peptidase complex subunit 3A)

MapMan bin: Protein modification > targeting peptide maturation > endomembrane system > SPC endoplasmic signal peptidase complex > component SPCs3
Identifier: 18.11.1.1.4
Parent bin: Protein modification > targeting peptide maturation > endomembrane system > SPC endoplasmic signal peptidase complex
